Nitrotoluene degradation - Paenibacillus riograndensis
KEGG pathway pri00633
Organism: Paenibacillus riograndensis (Prokaryotes > Bacteria > Bacilli > Paenibacillus)
Genes are placed on KEGG's reference pathway by orthology. The organism may not use every step.
Class: Metabolism > Xenobiotics biodegradation and metabolism

[Reactions]
2,4-Diamino-6-nitrotoluene <=> 2,4-Diamino-6-hydroxylaminotoluene (R08034, EC 1.2.7.1). Catalysed by pyruvate ferredoxin oxidoreductase alpha subunit: PRIO_3913; pyruvate ferredoxin oxidoreductase gamma subunit: PRIO_3914.
